photorespiration

Organism: Phyllostachys edulis
Source: MosobambooCyc enzyme list, placed on PMN pathways by enzyme name (computationally predicted pathway/genome database)

Reactions in order:
1. D-ribulose-1,5-bisphosphate + dioxygen => 2-phosphoglycolate + 3-phospho-D-glycerate + 2 H+ (EC 1.13.11; RXN-961)
   no enzyme is linked to this step in the database
2. H2O + 2-phosphoglycolate => glycolate + phosphate (EC 3.1.3.18; GPH-RXN)
   enzyme: phosphoglycolate phosphatase, encoded by PH02Gene31958, PH02Gene47092, PH02Gene11357, PH02Gene03212
3. glycolate + dioxygen => glyoxylate + hydrogen peroxide (EC 1.1.3.15; RXN-969)
   no enzyme is linked to this step in the database
4. glycine + hydroxypyruvate <=> glyoxylate + L-serine (EC 2.6.1.45; SERINE-GLYOXYLATE-AMINOTRANSFERASE-RXN)
   enzyme: serine-glyoxylate aminotransferase, encoded by PH02Gene15419, PH02Gene15421, PH02Gene15424, PH02Gene07525, PH02Gene07527
5. H+ + hydroxypyruvate + NADH <=> D-glycerate + NAD+ (EC 1.1.1.29; GLYCERATE-DEHYDROGENASE-RXN)
   no enzyme is linked to this step in the database
6. D-glycerate + ATP => H+ + 3-phospho-D-glycerate + ADP (EC 2.7.1.31; GLY3KIN-RXN)
   enzyme: D-glycerate 3-kinase, encoded by PH02Gene35010, PH02Gene01958, PH02Gene32745, PH02Gene36462
7. glycine + a tetrahydrofolate + NAD+ => a 5,10-methylenetetrahydrofolate + ammonium + CO2 + NADH (EC 1.4.1.27; GCVMULTI-RXN)
   enzyme: gcv system, encoded by PH02Gene09112, PH02Gene30119
   follows step 4
8. L-glutamate + glyoxylate <=> 2-oxoglutarate + glycine (EC 2.6.1.4; GLYCINE-AMINOTRANSFERASE-RXN)
   enzyme: glycine transaminase, encoded by PH02Gene16481, PH02Gene46818, PH02Gene15424, PH02Gene07525, PH02Gene45921, PH02Gene11705, PH02Gene37587
   follows step 3
9. glycine + a 5,10-methylenetetrahydrofolate + H2O <=> L-serine + a tetrahydrofolate (EC 2.1.2.1; GLYOHMETRANS-RXN)
   enzyme: 5,10-methylenetetrahydrofolate:glycine hydroxymethyltransferase, encoded by PH02Gene27267, PH02Gene05779, PH02Gene15041, PH02Gene43587, PH02Gene50268, PH02Gene24160, PH02Gene12312, PH02Gene12525, PH02Gene29723, PH02Gene39101, PH02Gene38805, PH02Gene07644, PH02Gene18747, PH02Gene28029, PH02Gene30742, PH02Gene27836, PH02Gene39008
   follows step 7

Genes (37): PH02Gene31958, PH02Gene47092, PH02Gene11357, PH02Gene03212, PH02Gene15419, PH02Gene15421, PH02Gene15424, PH02Gene07525, PH02Gene07527, PH02Gene35010, PH02Gene01958, PH02Gene32745, PH02Gene36462, PH02Gene09112, PH02Gene30119, PH02Gene16481, PH02Gene46818, PH02Gene45921, PH02Gene11705, PH02Gene37587, PH02Gene27267, PH02Gene05779, PH02Gene15041, PH02Gene43587, PH02Gene50268, PH02Gene24160, PH02Gene12312, PH02Gene12525, PH02Gene29723, PH02Gene39101, PH02Gene38805, PH02Gene07644, PH02Gene18747, PH02Gene28029, PH02Gene30742, PH02Gene27836, PH02Gene39008

Identifier: PWY-181
Synonyms: C2 photorespiratory carbon oxidation cycle; PCO cycle
Pathway class: Photosynthesis
Linked pathways: glycolate -> glycolate and glyoxylate degradation II; hydrogen peroxide -> superoxide radicals degradation; 3-phospho-D-glycerate -> Calvin-Benson-Bassham cycle; D-ribulose-1,5-bisphosphate -> Calvin-Benson-Bassham cycle
Evidence in the reference record: computational

Summary (from the reference record of this pathway):
General Information: Rubisco (ribulose bisphosphate carboxylase/oxygenase) is a bifunctional enzyme that catalyzes both the carboxylation and oxygenation of D-ribulose-1,5-bisphosphate (RuBP). The carboxylation process is generally known as CO2 fixation (Calvin-Benson-Bassham cycle) whereas the oxygenation process is known as photorespiration (this pathway). Oxygenation of RuBP leads to the production of one molecule of 3-phospho-D-glycerate and one of 2-phosphoglycolate. The two substrates (O2 and CO2) are competitive with regard to rubisco, so that an increase in CO2 concentration inhibits oxygenation and vice versa. Another important factor influencing the rate of oxygenation is temperature. Photorespiration is enhanced by high temperature. The reasons for this are twofold: (i) as temperatures increase the solubility of CO2 diminishes more rapidly than that of O2 and (ii) the specificity factor (Ω) of Rubisco (which represents a measure of the relative specificity of CO2 with O2) decreases with increasing temperatures between 7°C and 35°C. Under conditions of low CO2 and high O2 concentrations, RuBP is oxidized to 3-phosphoglycerate and 2-phosphoglycolate. The latter cannot be used in the Calvin-Benson-Bassham cycle and, instead, is salvaged in the photorespiration pathway. This salvage pathway involves three types of organelles: chloroplasts, peroxisomes and mitochondria. The main features of this pathway include: (i) the conversion of two-carbon molecule, 2-phosphoglycolate, into glycine; (ii) the decarboxylation of two glycines, which generates serine, CO2 and NH3; and (iii) the conversion of the three-carbon serine into 3-phosphoglycerate, which re-enters the CO2 fixation Calvin-Benson-Bassham cycle. The first step of the pathway involves the dephosphorylation of 2-phosphoglycolate, which not only recycles Pi within the chloroplast but also prevents accumulation of 2-phosphoglycolate, a potent inhibitor of triose-P isomerase (EC 5.3.1.1). In its dephosphorylated form glycolate is exported to the cytoplasm where it is oxidized in the peroxisomes to glyoxylate. The hydrogen peroxide generated during this step is detoxified by catalases (see superoxide radicals degradation; [PMID 15012254]) in the peroxisome. Glyoxylate is then converted into glycine by two different enzymes: serine:glyoxylate aminotransferase (EC 2.6.1.45) and glutamate:glyoxylate aminotransferase (EC 2.6.1.4). The actual desired outcome is the conversion of glyoxylate into hydroxypyruvate, which is the other products of serine:glyoxylate aminotransferase (glyoxylate + L-serine ↔ hydroxypyruvate + glycine). Glycine is in fact converted into serine in the mitochondrion by glycine decarboxylase where it is extremely abundant. Glycine decarboxylase has four different subunit (P, H, T and L), which catalyze the transfer of a methylene group from glycine to tetrahydropteroyl mono-L-glutamate with the concomitant release of NH3 and CO2, and production of NADH. [Note: NH3, which is an extremely valuable resource, is efficiently refixed by glutamine synthetase (EC 6.3.1.2) in the chloroplast. Moreover, the release of CO2 during the formation of serine decreases the overall efficiency of photosynthesis.] The methylene group is then transferred to another glycine molecule to form serine by a serine hydroxylmetyltransferase (EC 2.1.2.1). Back in the peroxisome, serine is used to convert glyoxylate into hydroxypyruvate via serine:glyoxylate aminotransferase (EC 2.6.1.45) as mentioned above. The last of the peroxisome steps consists in the reduction of hydroxypyruvate into D-glycerate by an NADH-dependent hydroxypyruvate reductase. Glycerate is then redirected to the chloroplast where it is phosphorylated to 3-phospho-D-glycerate and reenters the Calvin cycle. The outcome of photorespiration is loss of CO2 and energy in photosynthetic cells. The biological function of photorespiration is not clear. One possibility is that photorespiration is necessary under conditions of high light intensity and low CO2 concentration (i.e. when stomata is closed under water stress) to dissipate excess ATP and reducing power from the photosynthesis light reactions, thus to prevent damage to the photosynthetic apparatus.
